# Solute transport > carrier-mediated transport > fatty acid transporter (FAX)

Organism: Elaeis guineensis
Source: MapMan bin assignment (PLAZA 5.0)

Genes assigned to this bin (4):
- p5.00_sc00004_p0209
- p5.00_sc00038_p0090
- p5.00_sc00064_p0007
- p5.00_sc00313_p0003

Identifier: 24.2.21
Parent bin: Solute transport > carrier-mediated transport
